MapMan bin: Protein modification > glycosylation > N-linked glycosylation > oligosaccharyl transferase (OST) complex > component OST4
Species: Trifolium pratense
Database: MapMan bin assignment (PLAZA 5.0)
Identifier: 18.1.1.5.4
Parent bin: Protein modification > glycosylation > N-linked glycosylation > oligosaccharyl transferase (OST) complex

Genes assigned to this bin (1):
- TPR.G35253
